A KEGG organism pathway
Organism: Corynebacterium occultum (Prokaryotes > Bacteria > Actinomycetota > Corynebacterium)
Derived from the reference map by orthology, which does not show that the pathway is active here.

Reactions:
3,4-Dihydroxybenzoate => 3-Carboxy-cis,cis-muconate. 3,4-Dihydroxybenzoate + Oxygen <=> 3-Carboxy-cis,cis-muconate (R01631, EC 1.13.11.3). Catalysed by protocatechuate 3,4-dioxygenase, alpha subunit: pcaG (COCCU_10730); protocatechuate 3,4-dioxygenase, beta subunit: pcaH (COCCU_10735).
Phenanthrene-3,4-diol => 2-Hydroxy-2H-benzo[h]chromene-2-carboxylate. Phenanthrene-3,4-diol + Oxygen <=> 2-Hydroxy-2H-benzo[h]chromene-2-carboxylate (R05650, EC 1.13.11.-). Catalysed by extradiol dioxygenase: bphC2 (COCCU_04925).

This pathway is Polycyclic aromatic hydrocarbon degradation - Corynebacterium occultum.
KEGG pathway cok00624
Class: Metabolism > Xenobiotics biodegradation and metabolism
